Benzoate degradation in Alteromonas sp. (strain SN2)
Subsystem of Path2Models BMID000000141450, a genome-scale metabolic model of Alteromonas sp. (strain SN2). It holds 17 reactions and 25 genes.
The model assigns no subsystems; reactions are grouped by the KEGG pathway of their KEGG reaction, so a group may be only a fragment of its pathway. Arrows are two-way because the pipeline did not curate directions.

1. (S)-3-Hydroxybutanoyl-CoA hydro-lyase (MNXR1863_i), EC 4.2.1.-, 4.2.1.116, 4.2.1.17, 4.2.1.55
   H2O + crotonoyl-CoA(4-) ⇌ (S)-3-hydroxybutanoyl-CoA(4-)  (intracellular)
   Genes: AMBT_RS03315 or AMBT_RS04845 or fadJ or fadB or MetaCyc_GHV1_680_MONOMER or MetaCyc_GHV1_989_MONOMER or MetaCyc_GHV1_1144_MONOMER or MetaCyc_GHV1_1547_MONOMER or MetaCyc_GHV1_1808_MONOMER or MetaCyc_GHV1_2061_MONOMER

2. (S)-3-Hydroxybutanoyl-CoA:NADP+ oxidoreductase (MNXR5688_i), EC 1.1.1.157, 1.1.1.35
   H(+) + acetoacetyl-CoA(4-) + NADPH ⇌ (S)-3-hydroxybutanoyl-CoA(4-) + NADP(+)  (intracellular)
   Genes: AMBT_RS06390 or fadJ or fadB

3. 4-carboxy-2-hydroxymuconate semialdehyde hemiacetal:NADP+ 2-oxidoreductase (MNXR15622_i), EC 1.1.1.312, 1.2.1.45
   H(+) + 2-oxo-2H-pyran-4,6-dicarboxylate + NADPH ⇌ 4-carboxy-2-hydroxymuconate semialdehyde hemiacetal + NADP(+)  (intracellular)

4. 2-Hydroxy-2-hydropyrone-4,6-dicarboxylate lyase (decyclizing) (MNXR59655_i), EC 5.5.1.1
   4-carboxy-2-hydroxymuconate semialdehyde hemiacetal ⇌ 4-Carboxy-2-hydroxymuconate semialdehyde  (intracellular)

5. Protocatechuate:oxygen 4,5-oxidoreductase (decyclizing) (MNXR56771_i), EC 1.13.11.8
   H(+) + 4-Carboxy-2-hydroxymuconate semialdehyde ⇌ 3,4-dihydroxybenzoate + dioxygen  (intracellular)
   Genes: AMBT_RS17565 or MetaCyc_GHV1_3589_MONOMER

6. benzene,NADH:oxygene 1,2-oxidoreductase (MNXR7517_i), EC 1.14.12.3
   H(+) + NADH(2-) + benzene + dioxygen ⇌ cis-1,2-dihydrobenzene-1,2-diol + NAD(+)  (intracellular)
   Genes: AMBT_RS17580 or AMBT_RS17675

7. acetaldehyde:NAD+ oxidoreductase (CoA-acetylating) (MNXR353_i), EC 1.2.1.10
   H(+) + NADH(2-) + acetyl-CoA(4-) ⇌ CoA + acetaldehyde + NAD(+)  (intracellular)
   Genes: MetaCyc_GHV1_231_MONOMER or MetaCyc_GHV1_3592_MONOMER or MetaCyc_GHV1_3970_MONOMER

8. 4-hydroxy-2-oxopentanoate pyruvate-lyase (acetaldehyde-forming) (MNXR2997_i), EC 4.1.3.39
   pyruvate + acetaldehyde ⇌ 4-hydroxy-2-oxopentanoate  (intracellular)

9. R02601 (MNXR3976_i), EC 4.2.1.-, 4.2.1.80
   H2O + 2-Hydroxy-2,4-pentadienoate ⇌ 4-hydroxy-2-oxopentanoate  (intracellular)
   Genes: MetaCyc_GHV1_2619_MONOMER

10. 2-Hydroxymuconate semialdehyde:NAD+ 6-oxidoreductase (MNXR55632_i), EC 1.2.1.-, 1.2.1.32, 1.2.1.85
   2-Hydroxymuconate semialdehyde + H2O + NAD(+) ⇌ H(+) + NADH(2-) + (3E)-2-oxohex-3-enedioate  (intracellular)
   Genes: MetaCyc_GHV1_1388_MONOMER

11. 4-Oxalocrotonate carboxy-lyase (MNXR59375_i), EC 4.1.1.77
   H(+) + (3E)-2-oxohex-3-enedioate ⇌ CO(2) + 2-Hydroxy-2,4-pentadienoate  (intracellular)

12. Acetyl-CoA:acetyl-CoA C-acetyltransferase (MNXR341_i), EC 2.3.1.16, 2.3.1.9
   CoA + acetoacetyl-CoA(4-) ⇌ 2 acetyl-CoA(4-)  (intracellular)
   Genes: AMBT_RS06395 or AMBT_RS10045

13. Succinyl-CoA:acetyl-CoA C-acyltransferase (MNXR209_i), EC 2.3.1.-, 2.3.1.16, 2.3.1.174
   CoA + 3-oxoadipyl-CoA(5-) ⇌ acetyl-CoA(4-) + succinyl-CoA(5-)  (intracellular)
   Genes: fadI or fadA

14. 4-Hydroxybenzoyl-CoA hydrolase (MNXR232_i), EC 3.1.2.23
   H2O + 4-hydroxybenzoyl-CoA(4-) ⇌ H(+) + CoA + 4-hydroxybenzoate  (intracellular)
   Genes: MetaCyc_GHV1_2440_MONOMER

15. 4-carboxy-4-hydroxy-2-oxoadipate oxaloacetate-lyase (pyruvate-forming) (MNXR3939_i), EC 4.1.3.17, 4.1.3.-
   pyruvate + oxaloacetate ⇌ 2-hydroxy-4-oxobutane-1,2,4-tricarboxylate  (intracellular)

16. R04399 (MNXR15665_i), EC 4.2.1.-, 4.2.1.83
   (1E)-4-oxobut-1-ene-1,2,4-tricarboxylate + H2O ⇌ 2-hydroxy-4-oxobutane-1,2,4-tricarboxylate  (intracellular)

17. 2-pyrone-4,6-dicarboxylate lactonohydrolase (MNXR22516_i), EC 3.1.1.57
   H(+) + (1E)-4-oxobut-1-ene-1,2,4-tricarboxylate ⇌ 2-oxo-2H-pyran-4,6-dicarboxylate + H2O  (intracellular)

Genes: AMBT_RS03315, AMBT_RS04845, fadJ, fadB, MetaCyc_GHV1_680_MONOMER, MetaCyc_GHV1_989_MONOMER, MetaCyc_GHV1_1144_MONOMER, MetaCyc_GHV1_1547_MONOMER, MetaCyc_GHV1_1808_MONOMER, MetaCyc_GHV1_2061_MONOMER, AMBT_RS06395, AMBT_RS10045, AMBT_RS17580, AMBT_RS17675, AMBT_RS17565, MetaCyc_GHV1_3589_MONOMER, fadI, fadA, AMBT_RS06390, MetaCyc_GHV1_231_MONOMER, MetaCyc_GHV1_3592_MONOMER, MetaCyc_GHV1_3970_MONOMER, MetaCyc_GHV1_2440_MONOMER, MetaCyc_GHV1_1388_MONOMER, MetaCyc_GHV1_2619_MONOMER